(S)-3-hydroxy-3-methylglutaryl-CoA degradation in Drosophila melanogaster

Class: Metabolic intermediate metabolism. Proteins placed by automatic annotation (unreviewed entries).

Sub-pathway: acetoacetate from (S)-3-hydroxy-3-methylglutaryl-CoA
Step 1 of 1: hydroxymethylglutaryl-CoA lyase (EC 4.1.3.4). Genes: CG10399 (Q4V3G6), Hmgcl (CG10399, Q9VM58)
  (3S)-3-hydroxy-3-methylglutaryl-CoA = acetoacetate + acetyl-CoA [RHEA:24404]

Not placed at a step:
Other members. Genes: CG10399 (A8E799)
